# Carbohydrate metabolism > starch metabolism > biosynthesis > starch synthase activities > starch synthase (SSIV)

Organism: Arabidopsis thaliana
Source: MapMan bin assignment (PLAZA 5.0)

Genes assigned to this bin (1):
- SS4 (starch synthase 4)

Identifier: 3.2.2.4.4
Parent bin: Carbohydrate metabolism > starch metabolism > biosynthesis > starch synthase activities
